Target: AMY2A
Organism: Homo sapiens
Evidence: text mining, prediction, high-throughput screens or automatic expansion of pathway diagrams; not curated as such by hand
Identifier: P04746
Protein name: Pancreatic alpha-amylase

Text-mined or predicted regulation:
1. MYB (Transcriptional activator Myb) induces transcription of AMY2A [ExTRI; PMID 12172034, 8535141]
2. AR (Androgen receptor) induces transcription of AMY2A [ExTRI; PMID 7649350]
3. ESR1 (Estrogen receptor) induces transcription of AMY2A [ExTRI; PMID 16738884]
4. FOSB+JUN complex induces transcription of AMY2A [ExTRI; PMID 8077660]
5. FOSB+JUNB complex induces transcription of AMY2A [ExTRI; PMID 8077660]
6. FOSB+JUND complex induces transcription of AMY2A [ExTRI; PMID 8077660]
7. FOSL1+JUN complex induces transcription of AMY2A [ExTRI; PMID 8077660]
8. FOSL1+JUNB complex induces transcription of AMY2A [ExTRI; PMID 8077660]
9. FOSL1+JUND complex induces transcription of AMY2A [ExTRI; PMID 8077660]
10. FOSL2+JUN complex induces transcription of AMY2A [ExTRI; PMID 8077660]
11. FOSL2+JUNB complex induces transcription of AMY2A [ExTRI; PMID 8077660]
12. FOSL2+JUND complex induces transcription of AMY2A [ExTRI; PMID 8077660]
13. FOS+JUN complex induces transcription of AMY2A [ExTRI; PMID 8077660]
14. FOS+JUNB complex induces transcription of AMY2A [ExTRI; PMID 8077660]
15. FOS+JUND complex induces transcription of AMY2A [ExTRI; PMID 8077660]
16. JUN complex induces transcription of AMY2A [ExTRI; PMID 8077660]
17. JUNB complex induces transcription of AMY2A [ExTRI; PMID 8077660]
18. JUNB+JUND complex induces transcription of AMY2A [ExTRI; PMID 8077660]
19. JUND complex induces transcription of AMY2A [ExTRI; PMID 8077660]
20. JUN+JUNB complex induces transcription of AMY2A [ExTRI; PMID 8077660]
21. JUN+JUND complex induces transcription of AMY2A [ExTRI; PMID 8077660]
22. MSC (Musculin) induces transcription of AMY2A [ExTRI; PMID 19143991]
23. NFKB1 complex induces transcription of AMY2A [ExTRI; PMID 15240830]
24. NFKB1+NFKB2 complex induces transcription of AMY2A [ExTRI; PMID 15240830]
25. NFKB1+REL complex induces transcription of AMY2A [ExTRI; PMID 15240830]
26. NFKB1+RELA complex induces transcription of AMY2A [ExTRI; PMID 15240830]
27. NFKB1+RELB complex induces transcription of AMY2A [ExTRI; PMID 15240830]
28. NFKB2 complex induces transcription of AMY2A [ExTRI; PMID 15240830]
29. NFKB2+REL complex induces transcription of AMY2A [ExTRI; PMID 15240830]
30. NFKB2+RELA complex induces transcription of AMY2A [ExTRI; PMID 15240830]
31. NFKB2+RELB complex induces transcription of AMY2A [ExTRI; PMID 15240830]
32. REL complex induces transcription of AMY2A [ExTRI; PMID 15240830]
33. RELA complex induces transcription of AMY2A [ExTRI; PMID 15240830]
34. RELA+RELB complex induces transcription of AMY2A [ExTRI; PMID 15240830]
35. RELB complex induces transcription of AMY2A [ExTRI; PMID 15240830]
36. REL+RELA complex induces transcription of AMY2A [ExTRI; PMID 15240830]
37. REL+RELB complex induces transcription of AMY2A [ExTRI; PMID 15240830]
38. SSRP1 (FACT complex subunit SSRP1) induces transcription of AMY2A [ExTRI; PMID 15240830]
39. TFAP2A (Transcription factor AP-2-alpha) induces transcription of AMY2A [ExTRI; PMID 19411194]
40. ZBTB22 (Zinc finger and BTB domain-containing protein 22) induces transcription of AMY2A [ExTRI; PMID 12395198]
41. Transcription factors without a cited paper, each regulates transcription of AMY2A: CTCF, TAL1 [PAZAR, DoRothEA confidence D]